Phytohormone action > strigolactone > biosynthesis > carotenoid cleavage dioxygenase (CCD7)
Marchantia polymorpha, MapMan bin assignment (PLAZA 5.0)

Identifier: 11.9.1.2
Parent bin: Phytohormone action > strigolactone > biosynthesis

Genes assigned to this bin (1):
- Mapoly0075s0089
